A KEGG organism pathway
Organism: Mycolicibacter terrae (Prokaryotes > Bacteria > Actinomycetota > Mycolicibacter)
Genes are placed on KEGG's reference pathway by orthology. The organism may not use every step.

[Reactions]
* alpha-Aminopropiononitrile => Alanine. alpha-Aminopropiononitrile + 2 H2O <=> Alanine + Ammonia (R03542, EC 3.5.5.1). Catalysed by nitrilase: nitA (4434518_00326).
* gamma-Amino-gamma-cyanobutanoate => Glutamate. gamma-Amino-gamma-cyanobutanoate + 2 H2O <=> Glutamate + Ammonia (R01887, EC 3.5.5.1). Catalysed by nitrilase: nitA.
* L-Asparagine => L-Aspartate. L-Asparagine + H2O <=> L-Aspartate + Ammonia (R00485, EC 3.5.1.1). Catalysed by L-asparaginase: ansA (4434518_02104).
* Glycine <=> L-Serine. 5,10-Methylenetetrahydrofolate + Glycine + H2O <=> Tetrahydrofolate + L-Serine (R00945, EC 2.1.2.1). Catalysed by glycine hydroxymethyltransferase: glyA (4434518_01023).

This pathway is Cyanoamino acid metabolism - Mycolicibacter terrae.
KEGG pathway mter00460
Class: Metabolism > Metabolism of other amino acids
